# signalling > MAP kinases;minor CHO metabolism > callose;protein > postranslational modification

Organism: Chlamydomonas reinhardtii
Source: MapMan bin assignment (MapMan 3, JGI v5.5)

Genes assigned to this bin (6):
- CHLRE_01g010000v5 (uncharacterized protein)
- CHLRE_02g090700v5 (uncharacterized protein)
- CHLRE_03g194100v5 (uncharacterized protein)
- CHLRE_08g373300v5 (uncharacterized protein)
- CHLRE_08g384900v5 (uncharacterized protein)
- CHLRE_12g508900v5 (uncharacterized protein)

Further genes annotated to more specific terms (9):
CHLRE_16g687400v5, CHLRE_15g635700v5, CHLRE_02g103900v5, CHLRE_12g509000v5, CHLRE_17g745447v5, CHLRE_13g607300v5, CHLRE_01g040200v5, CHLRE_08g385050v5, CHLRE_08g364862v5

Parent bin: signalling > MAP kinases;minor CHO metabolism > callose;protein
Child terms with annotated genes: signalling > MAP kinases;minor CHO metabolism > callose;protein > postranslational modification > kinase;protein (9)
